S-adenosylmethioninamine biosynthesis in Indicator maculatus

Class: Amine and polyamine biosynthesis. Proteins placed by automatic annotation (unreviewed entries).

Sub-pathway: S-adenosylmethioninamine from S-adenosyl-L-methionine
Step 1 of 1: adenosylmethionine decarboxylase (EC 4.1.1.50). Genes: Amd1 (INDMAC_R13872, A0A7L1GWC6)
  S-adenosyl-L-methionine + H(+) = S-adenosyl 3-(methylsulfanyl)propylamine + CO2 [RHEA:15981]
